Target: Ssbp2
Organism: Mus musculus (translated from human by orthology)
Evidence: text mining, prediction, high-throughput screens or automatic expansion of pathway diagrams; not curated as such by hand
Identifier: Q9CYZ8
Protein name: Single-stranded DNA-binding protein 2

Text-mined or predicted regulation:
1. E2f4 (Transcription factor E2F4) regulates transcription of Ssbp2 [HTRIdb, PAZAR, DoRothEA confidence D; PMID 17531812]
2. Transcription factors without a cited paper, each regulates transcription of Ssbp2: Ahr, Arid3a, Cebpb, Cebpg, Creb3, E2f7, Elf3, Erg, Fosl1, Foxa2, Foxk2, Foxo1, Gabpa, Gata1, Gtf2b, Hmbox1, Hnf1b, Hoxb13, Ikzf1, Irf1, Jun, Junb, Klf4, Klf6, Kmt2a, Mafb, Maff, Mafk, Mef2a, Mef2c, Myb, Myc, Nanog, Nme2, Nr2f2, Nr5a2, Pbx2, Pgr, Pknox1, Pou5f1, Rxra, Sox11, Sox2, Sox6, Spi1, Tcf7, Tead4, Terf2, Zeb2, Zfp384, Znf24 [ReMap, DoRothEA confidence D]; Cebpa, Ctcf, E2f1, Egr1, Esr1, Ets1, Fos, Stat1, Tfap2c [PAZAR, DoRothEA confidence D]; Ep300, Rad21 [ENCODE-proximal]; Foxa1, Gata2, Gata3, Runx1, Tal1 [PAZAR, ReMap, DoRothEA confidence B]; Foxp1 [ARACNe-GTEx, PAZAR, ReMap, DoRothEA confidence B]; Jund [ENCODE-proximal, ReMap, DoRothEA confidence D]; Meis2, Nr3c1 [ARACNe-GTEx, ReMap, DoRothEA confidence C]